Bacterial chemotaxis - Hymenobacter sublimis
KEGG pathway hsb02030
Organism: Hymenobacter sublimis (Prokaryotes > Bacteria > Bacteroidota > Hymenobacter)
The steps and any description are KEGG's general ones. This genome's genes are matched to them by orthology.
Only part of this genome's gene assignments is listed here.
Class: Cellular Processes > Cell motility

## Interactions and regulation (reference wiring, genes placed by orthology)
MWH26_06755 [cheA] activates MWH26_06750 [cheB] group (MWH26_06750 [cheB], MWH26_10325 [cheB], MWH26_10730 [cheB], MWH26_10735 [cheBR]) by phosphorylation.

## Genes
MWH26_06755: chemotaxis protein CheA [K03407; EC 2.7.13.3]
MWH26_06750: hypothetical protein [K03412; EC 3.1.1.61, 3.5.1.44]
MWH26_10325: chemotaxis protein CheB [K03412; EC 3.1.1.61, 3.5.1.44]
MWH26_10730: chemotaxis protein CheB [K03412; EC 3.1.1.61, 3.5.1.44]
MWH26_10735: PAS domain-containing protein [K13924; EC 2.1.1.80, 3.1.1.61]
